A KEGG organism pathway
Organism: Bartonella harrusi (Prokaryotes > Bacteria > Alphaproteobacteria > Bartonella)
Genes are placed on KEGG's reference pathway by orthology. The organism may not use every step.
Only part of this genome's gene assignments is listed here.

Reactions:
D-Glucose 1-phosphate => UDP-glucose. UTP + D-Glucose 1-phosphate <=> Diphosphate + UDP-glucose (R00289, EC 2.7.7.9). Catalysed by UTP--glucose-1-phosphate uridylyltransferase: galU (NMK50_00495).
D-Ribulose 5-phosphate <=> D-Xylulose 5-phosphate (R01529, EC 5.1.3.1). Catalysed by ribulose-phosphate 3-epimerase: rpe (NMK50_03465).

The pathway described above: Pentose and glucuronate interconversions - Bartonella harrusi
KEGG pathway bhar00040
Class: Metabolism > Carbohydrate metabolism
